Tryptophan metabolism - Nilaparvata lugens (brown planthopper)
KEGG pathway nlu00380
Organism: Nilaparvata lugens (brown planthopper) (Eukaryotes > Animals > Insects > other Insecta)
Genes are placed on KEGG's reference pathway by orthology. The organism may not use every step.
Class: Metabolism > Amino acid metabolism

[Melatonin biosynthesis, animals, tryptophan => serotonin => melatonin (module M00037, partly present)]
Step 1: L-Tryptophan => 5-Hydroxy-L-tryptophan. Tetrahydrobiopterin + L-Tryptophan + Oxygen <=> 5-Hydroxy-L-tryptophan + Dihydrobiopterin + H2O (R01814, EC 1.14.16.4). Catalysed by tryptophan 5-monooxygenase: Trhn (111064340).
Step 2: 5-Hydroxy-L-tryptophan => Serotonin. 5-Hydroxy-L-tryptophan <=> Serotonin + CO2 (R02701, EC 4.1.1.28). Catalysed by aromatic-L-amino-acid/L-tryptophan decarboxylase: 111050012, 120354521, 111046758.
Step 3: Serotonin => N-Acetylserotonin. Reaction R02911. No gene is listed for this step.
Step 4: N-Acetylserotonin => Melatonin. Reaction R03130. No gene is listed for this step.

[Further reactions]
L-Tryptophan => L-Formylkynurenine. L-Tryptophan + Oxygen <=> L-Formylkynurenine (R00678, EC 1.13.11.11). Catalysed by tryptophan 2,3-dioxygenase: vermilion (111048188).
L-Formylkynurenine => L-Kynurenine. L-Formylkynurenine + H2O <=> Formate + L-Kynurenine (R01959, EC 3.5.1.9). Catalysed by arylformamidase: 111051633.
L-Kynurenine => 3-Hydroxy-L-kynurenine. L-Kynurenine + Oxygen + NADPH + H+ <=> 3-Hydroxy-L-kynurenine + NADP+ + H2O (R01960, EC 1.14.13.9). Catalysed by kynurenine 3-monooxygenase: cn (111059443).
L-Tryptophan => Tryptamine. L-Tryptophan <=> Tryptamine + CO2 (R00685, EC 4.1.1.105, 4.1.1.28). Catalysed by aromatic-L-amino-acid/L-tryptophan decarboxylase: 111050012, 120354521, 111046758.
3-Hydroxyanthranilate => Cinnavalininate. 2 3-Hydroxyanthranilate + 4 Oxygen <=> Cinnavalininate + 2 Superoxide + 2 Hydrogen peroxide + 2 H+ (R02670, EC 1.11.1.6). Catalysed by catalase: 111052534, 120348960.
Indole-3-acetaldehyde => Indole-3-acetate. Indole-3-acetaldehyde + NAD+ + H2O <=> Indole-3-acetate + NADH + H+ (R02678, EC 1.2.1.3). Catalysed by aldehyde dehydrogenase (NAD+): 111063401, 111053262; aldehyde dehydrogenase family 7 member A1: Aldh7A1 (111050583).
Formylanthranilate => Anthranilate. Formylanthranilate + H2O <=> Formate + Anthranilate (R00988, EC 3.5.1.9). Catalysed by arylformamidase: 111051633.
L-Kynurenine => 4-(2-Aminophenyl)-2,4-dioxobutanoate. L-Kynurenine + 2-Oxoglutarate <=> 4-(2-Aminophenyl)-2,4-dioxobutanoate + L-Glutamate (R01956, EC 2.6.1.7). Catalysed by kynurenine---oxoglutarate transaminase / cysteine-S-conjugate beta-lyase / glutamine---phenylpyruvate transaminase: 120355259, 120355271, 111049003, 111049033.
3-Hydroxy-L-kynurenine => 4-(2-Amino-3-hydroxyphenyl)-2,4-dioxobutanoate. 3-Hydroxy-L-kynurenine + 2-Oxoglutarate <=> 4-(2-Amino-3-hydroxyphenyl)-2,4-dioxobutanoate + L-Glutamate (R04171, EC 2.6.1.7). Catalysed by kynurenine---oxoglutarate transaminase / cysteine-S-conjugate beta-lyase / glutamine---phenylpyruvate transaminase: 120355259, 120355271, 111049003, 111049033.
2-Oxoadipate => Glutaryl-CoA. 2-Oxoadipate + CoA + NAD+ <=> Glutaryl-CoA + CO2 + NADH + H+ (R01933, EC 1.2.1.-). Catalysed by dihydrolipoyl dehydrogenase: 111059050; 2-oxoglutarate dehydrogenase E2 component (dihydrolipoamide succinyltransferase): 111049584; 2-oxoadipate dehydrogenase E1 component: 111045294.
Glutaryl-CoA => Crotonoyl-CoA. Glutaryl-CoA + Electron-transferring flavoprotein <=> Crotonoyl-CoA + Reduced electron-transferring flavoprotein + CO2 (R02488, EC 1.3.8.6). Catalysed by glutaryl-CoA dehydrogenase: 111058895.
Crotonoyl-CoA => (S)-3-Hydroxybutanoyl-CoA. (S)-3-Hydroxybutanoyl-CoA <=> Crotonoyl-CoA + H2O (R03026, EC 4.2.1.17). Catalysed by enoyl-CoA hydratase: 111060500, 111060505, 120355144, 120356729, 111059501; enoyl-CoA hydratase / long-chain 3-hydroxyacyl-CoA dehydrogenase: Mtpalpha (111051734).
(S)-3-Hydroxybutanoyl-CoA => Acetoacetyl-CoA. (S)-3-Hydroxybutanoyl-CoA + NAD+ <=> Acetoacetyl-CoA + NADH + H+ (R01975, EC 1.1.1.35). Catalysed by 3-hydroxyacyl-CoA dehydrogenase: 111051364.
Acetoacetyl-CoA => Acetyl-CoA. 2 Acetyl-CoA <=> CoA + Acetoacetyl-CoA (R00238, EC 2.3.1.9). Catalysed by acetyl-CoA C-acetyltransferase: 111059604.
5-Hydroxy-N-formylkynurenine => 5-Hydroxykynurenine. 5-Hydroxy-N-formylkynurenine + H2O <=> 5-Hydroxykynurenine + Formate (R04911, EC 3.5.1.9). Catalysed by arylformamidase: 111051633.
5-Hydroxykynurenine => 5-Hydroxykynurenamine. 5-Hydroxykynurenamine + CO2 <=> 5-Hydroxykynurenine (R04909, EC 4.1.1.28). Catalysed by aromatic-L-amino-acid/L-tryptophan decarboxylase: 111050012, 120354521, 111046758.
5-Hydroxyindoleacetaldehyde => 5-Hydroxyindoleacetate. 5-Hydroxyindoleacetaldehyde + NAD+ + H2O <=> 5-Hydroxyindoleacetate + H+ + NADH (R04903, EC 1.2.1.3). Catalysed by aldehyde dehydrogenase (NAD+): 111063401, 111053262; aldehyde dehydrogenase family 7 member A1: Aldh7A1.
